Galactose metabolism in Celeribacter ethanolicus

Class: Carbohydrate metabolism. Proteins placed by automatic annotation (unreviewed entries).

Member: UDP-glucose 4-epimerase (EC 5.1.3.2). Genes: galE (CEW89_05435, A0A291GAH6), galE (CEW89_12635, A0A291GDR3)
  UDP-alpha-D-glucose = UDP-alpha-D-galactose [RHEA:22168]
